gene11636-v1.0-hybrid targets (part 2 of 2)
Fragaria vesca, PlantRegMap

Method: promoter motif matches that lie in conserved elements or pass the FunTFBS conservation filter

Targets with a motif in a conserved element, continued:
gene03362-v1.0-hybrid, gene16683-v1.0-hybrid, gene26440-v1.0-hybrid, gene13611-v1.0-hybrid, gene22646-v1.0-hybrid, gene23427-v1.0-hybrid, gene12529-v1.0-hybrid, gene05300-v1.0-hybrid, gene08558-v1.0-hybrid, gene19588-v1.0-hybrid, gene32083-v1.0-hybrid, gene00387-v1.0-hybrid, gene32045-v1.0-hybrid, gene06494-v1.0-hybrid, gene12688-v1.0-hybrid, gene00876-v1.0-hybrid, gene19590-v1.0-hybrid, gene09619-v1.0-hybrid, gene20058-v1.0-hybrid, gene28552-v1.0-hybrid, gene12316-v1.0-hybrid, gene08751-v1.0-hybrid, gene18807-v1.0-hybrid, gene16811-v1.0-hybrid, gene22717-v1.0-hybrid,
gene31401-v1.0-hybrid, gene07898-v1.0-hybrid, gene14554-v1.0-hybrid, gene00353-v1.0-hybrid, gene18431-v1.0-hybrid, gene26333-v1.0-hybrid, gene10273-v1.0-hybrid, gene28838-v1.0-hybrid, gene28151-v1.0-hybrid, gene26385-v1.0-hybrid, gene21588-v1.0-hybrid, gene22409-v1.0-hybrid, gene12536-v1.0-hybrid, gene19447-v1.0-hybrid, gene32690-v1.0-hybrid, gene05781-v1.0-hybrid, gene03029-v1.0-hybrid, gene07504-v1.0-hybrid, gene03327-v1.0-hybrid, gene34429-v1.0-hybrid, gene03626-v1.0-hybrid, gene06464-v1.0-hybrid, gene25431-v1.0-hybrid, gene14424-v1.0-hybrid, gene22903-v1.0-hybrid,
gene09174-v1.0-hybrid, gene13853-v1.0-hybrid, gene29187-v1.0-hybrid, gene12072-v1.0-hybrid, gene23087-v1.0-hybrid, gene00726-v1.0-hybrid, gene21590-v1.0-hybrid, gene20832-v1.0-hybrid, gene09652-v1.0-hybrid, gene06771-v1.0-hybrid, gene02783-v1.0-hybrid, gene16032-v1.0-hybrid, gene15167-v1.0-hybrid, gene27260-v1.0-hybrid, gene26279-v1.0-hybrid, gene09328-v1.0-hybrid, gene28547-v1.0-hybrid, gene32089-v1.0-hybrid, gene09092-v1.0-hybrid, gene28208-v1.0-hybrid, gene20804-v1.0-hybrid, gene07865-v1.0-hybrid, gene04525-v1.0-hybrid, gene02449-v1.0-hybrid, gene29693-v1.0-hybrid,
gene22529-v1.0-hybrid, gene20469-v1.0-hybrid, gene13158-v1.0-hybrid, gene27820-v1.0-hybrid, gene31553-v1.0-hybrid, gene31343-v1.0-hybrid, gene03698-v1.0-hybrid, gene11313-v1.0-hybrid, gene21587-v1.0-hybrid, gene28259-v1.0-hybrid, gene15315-v1.0-hybrid, gene10795-v1.0-hybrid, gene28351-v1.0-hybrid, gene10962-v1.0-hybrid, gene05923-v1.0-hybrid, gene09805-v1.0-hybrid, gene12528-v1.0-hybrid, gene15316-v1.0-hybrid, gene13791-v1.0-hybrid, gene32627-v1.0-hybrid, gene05549-v1.0-hybrid, gene31820-v1.0-hybrid, gene03518-v1.0-hybrid, gene15157-v1.0-hybrid, gene02599-v1.0-hybrid,
gene15168-v1.0-hybrid, gene22660-v1.0-hybrid, gene21319-v1.0-hybrid, gene03493-v1.0-hybrid, gene03913-v1.0-hybrid, gene08986-v1.0-hybrid, gene12769-v1.0-hybrid, gene31024-v1.0-hybrid, gene31759-v1.0-hybrid, gene02689-v1.0-hybrid, gene19865-v1.0-hybrid, gene08416-v1.0-hybrid, gene29721-v1.0-hybrid, gene23582-v1.0-hybrid, gene05537-v1.0-hybrid, gene08363-v1.0-hybrid, gene14081-v1.0-hybrid, gene03278-v1.0-hybrid, gene23228-v1.0-hybrid, gene01361-v1.0-hybrid, gene27213-v1.0-hybrid, gene15603-v1.0-hybrid, gene32315-v1.0-hybrid, gene09542-v1.0-hybrid, gene31825-v1.0-hybrid,
gene25742-v1.0-hybrid, gene02018-v1.0-hybrid, gene07688-v1.0-hybrid, gene19626-v1.0-hybrid, gene08879-v1.0-hybrid, gene05924-v1.0-hybrid, gene16137-v1.0-hybrid, gene13665-v1.0-hybrid, gene11222-v1.0-hybrid, gene11941-v1.0-hybrid, gene27865-v1.0-hybrid, gene18102-v1.0-hybrid, gene11761-v1.0-hybrid, gene34596-v1.0-hybrid, gene14884-v1.0-hybrid, gene16545-v1.0-hybrid, gene09372-v1.0-hybrid, gene32073-v1.0-hybrid, gene31823-v1.0-hybrid, gene22888-v1.0-hybrid, gene28330-v1.0-hybrid, gene31512-v1.0-hybrid, gene19376-v1.0-hybrid, gene29256-v1.0-hybrid, gene19613-v1.0-hybrid,
gene23043-v1.0-hybrid, gene16286-v1.0-hybrid, gene11726-v1.0-hybrid, gene13790-v1.0-hybrid, gene18492-v1.0-hybrid, gene29420-v1.0-hybrid, gene17879-v1.0-hybrid, gene23174-v1.0-hybrid, gene29044-v1.0-hybrid, gene16832-v1.0-hybrid, gene13938-v1.0-hybrid, gene29705-v1.0-hybrid, gene32451-v1.0-hybrid, gene31696-v1.0-hybrid, gene12845-v1.0-hybrid, gene29463-v1.0-hybrid, gene31510-v1.0-hybrid, gene04364-v1.0-hybrid, gene20864-v1.0-hybrid, gene06318-v1.0-hybrid, gene29345-v1.0-hybrid, gene15580-v1.0-hybrid, gene24407-v1.0-hybrid, gene28948-v1.0-hybrid, gene23410-v1.0-hybrid,
gene03069-v1.0-hybrid, gene19811-v1.0-hybrid, gene25718-v1.0-hybrid, gene09074-v1.0-hybrid, gene10108-v1.0-hybrid, gene31428-v1.0-hybrid, gene01492-v1.0-hybrid, gene01553-v1.0-hybrid, gene09125-v1.0-hybrid, gene27474-v1.0-hybrid, gene04799-v1.0-hybrid, gene29043-v1.0-hybrid, gene05642-v1.0-hybrid, gene30381-v1.0-hybrid, gene27717-v1.0-hybrid, gene17018-v1.0-hybrid, gene20259-v1.0-hybrid, gene08737-v1.0-hybrid, gene29771-v1.0-hybrid, gene25643-v1.0-hybrid, gene29177-v1.0-hybrid, gene09239-v1.0-hybrid, gene02610-v1.0-hybrid, gene17403-v1.0-hybrid, gene28247-v1.0-hybrid,
gene14806-v1.0-hybrid, gene10168-v1.0-hybrid, gene15706-v1.0-hybrid, gene22427-v1.0-hybrid, gene01399-v1.0-hybrid, gene13903-v1.0-hybrid, gene10679-v1.0-hybrid, gene23067-v1.0-hybrid, gene19637-v1.0-hybrid, gene30727-v1.0-hybrid, gene19634-v1.0-hybrid, gene08485-v1.0-hybrid, gene17299-v1.0-hybrid, gene07488-v1.0-hybrid, gene11714-v1.0-hybrid, gene19164-v1.0-hybrid, gene32527-v1.0-hybrid, gene13199-v1.0-hybrid, gene25980-v1.0-hybrid, gene30094-v1.0-hybrid, gene11243-v1.0-hybrid, gene08493-v1.0-hybrid, gene09111-v1.0-hybrid, gene20743-v1.0-hybrid, gene29460-v1.0-hybrid,
gene34972-v1.0-hybrid, gene05163-v1.0-hybrid, gene23324-v1.0-hybrid, gene21084-v1.0-hybrid, gene14021-v1.0-hybrid, gene31111-v1.0-hybrid, gene03655-v1.0-hybrid, gene15492-v1.0-hybrid, gene30607-v1.0-hybrid, gene31212-v1.0-hybrid, gene01869-v1.0-hybrid, gene19681-v1.0-hybrid, gene29150-v1.0-hybrid, gene13815-v1.0-hybrid, gene11695-v1.0-hybrid, gene07968-v1.0-hybrid, gene29484-v1.0-hybrid, gene20141-v1.0-hybrid, gene24160-v1.0-hybrid, gene05902-v1.0-hybrid, gene10601-v1.0-hybrid, gene15420-v1.0-hybrid, gene27892-v1.0-hybrid, gene30111-v1.0-hybrid, gene21368-v1.0-hybrid,
gene13225-v1.0-hybrid, gene18861-v1.0-hybrid, gene09037-v1.0-hybrid, gene03377-v1.0-hybrid, gene08048-v1.0-hybrid, gene30694-v1.0-hybrid, gene34898-v1.0-hybrid, gene21025-v1.0-hybrid, gene02257-v1.0-hybrid, gene30915-v1.0-hybrid, gene25271-v1.0-hybrid, gene09770-v1.0-hybrid, gene18103-v1.0-hybrid, gene01263-v1.0-hybrid, gene15526-v1.0-hybrid, gene19601-v1.0-hybrid, gene00818-v1.0-hybrid, gene32525-v1.0-hybrid, gene04935-v1.0-hybrid, gene03577-v1.0-hybrid, gene08730-v1.0-hybrid, gene02046-v1.0-hybrid, gene04472-v1.0-hybrid, gene01355-v1.0-hybrid, gene01495-v1.0-hybrid,
gene26861-v1.0-hybrid, gene32516-v1.0-hybrid, gene28189-v1.0-hybrid, gene02044-v1.0-hybrid, gene32397-v1.0-hybrid, gene35214-v1.0-hybrid, gene14564-v1.0-hybrid, gene29404-v1.0-hybrid, gene11497-v1.0-hybrid, gene01364-v1.0-hybrid, gene23645-v1.0-hybrid, gene12102-v1.0-hybrid, gene29997-v1.0-hybrid, gene09397-v1.0-hybrid, gene05550-v1.0-hybrid, gene13953-v1.0-hybrid, gene03199-v1.0-hybrid, gene25056-v1.0-hybrid, gene09494-v1.0-hybrid, gene02212-v1.0-hybrid, gene05172-v1.0-hybrid, gene19396-v1.0-hybrid, gene22205-v1.0-hybrid, gene17322-v1.0-hybrid, gene15288-v1.0-hybrid,
gene03690-v1.0-hybrid, gene24689-v1.0-hybrid, gene32406-v1.0-hybrid, gene07656-v1.0-hybrid, gene16706-v1.0-hybrid, gene10457-v1.0-hybrid, gene16334-v1.0-hybrid, gene14544-v1.0-hybrid, gene19887-v1.0-hybrid, gene29218-v1.0-hybrid, gene10373-v1.0-hybrid, gene02522-v1.0-hybrid, gene31643-v1.0-hybrid, gene16784-v1.0-hybrid, gene13080-v1.0-hybrid, gene03695-v1.0-hybrid, gene29391-v1.0-hybrid, gene10311-v1.0-hybrid, gene12537-v1.0-hybrid, gene06398-v1.0-hybrid, gene24272-v1.0-hybrid, gene15203-v1.0-hybrid, gene08415-v1.0-hybrid, gene23495-v1.0-hybrid, gene11620-v1.0-hybrid,
gene18782-v1.0-hybrid, gene26561-v1.0-hybrid, gene09067-v1.0-hybrid, gene15428-v1.0-hybrid, gene30229-v1.0-hybrid, gene22075-v1.0-hybrid, gene20659-v1.0-hybrid, gene23937-v1.0-hybrid, gene28735-v1.0-hybrid, gene27795-v1.0-hybrid, gene18107-v1.0-hybrid, gene01865-v1.0-hybrid, gene25490-v1.0-hybrid, gene27237-v1.0-hybrid, gene23252-v1.0-hybrid, gene29251-v1.0-hybrid, gene14769-v1.0-hybrid, gene04392-v1.0-hybrid, gene26061-v1.0-hybrid, gene09811-v1.0-hybrid, gene21761-v1.0-hybrid, gene15291-v1.0-hybrid, gene10107-v1.0-hybrid, gene14570-v1.0-hybrid, gene11899-v1.0-hybrid,
gene05280-v1.0-hybrid, gene15656-v1.0-hybrid, gene28248-v1.0-hybrid, gene34391-v1.0-hybrid, gene02537-v1.0-hybrid, gene07419-v1.0-hybrid, gene03296-v1.0-hybrid, gene11859-v1.0-hybrid, gene03597-v1.0-hybrid, gene03915-v1.0-hybrid, gene28450-v1.0-hybrid, gene11383-v1.0-hybrid, gene29584-v1.0-hybrid, gene08391-v1.0-hybrid, gene14770-v1.0-hybrid, gene13176-v1.0-hybrid, gene14644-v1.0-hybrid, gene05778-v1.0-hybrid, gene15240-v1.0-hybrid, gene31679-v1.0-hybrid, gene24496-v1.0-hybrid, gene02308-v1.0-hybrid, gene25140-v1.0-hybrid, gene05870-v1.0-hybrid, gene16780-v1.0-hybrid,
gene16656-v1.0-hybrid, gene22810-v1.0-hybrid, gene07426-v1.0-hybrid, gene08900-v1.0-hybrid, gene10487-v1.0-hybrid, gene15142-v1.0-hybrid, gene02238-v1.0-hybrid, gene08542-v1.0-hybrid, gene03302-v1.0-hybrid, gene29739-v1.0-hybrid, gene05739-v1.0-hybrid, gene13211-v1.0-hybrid, gene20142-v1.0-hybrid, gene22700-v1.0-hybrid, gene24882-v1.0-hybrid, gene06115-v1.0-hybrid, gene14163-v1.0-hybrid, gene02045-v1.0-hybrid, gene19710-v1.0-hybrid, gene22132-v1.0-hybrid, gene06517-v1.0-hybrid, gene22996-v1.0-hybrid, gene15909-v1.0-hybrid, gene13489-v1.0-hybrid, gene02612-v1.0-hybrid,
gene05418-v1.0-hybrid, gene25356-v1.0-hybrid, gene06320-v1.0-hybrid, gene10278-v1.0-hybrid, gene17167-v1.0-hybrid, gene30040-v1.0-hybrid, gene03406-v1.0-hybrid, gene03575-v1.0-hybrid, gene00786-v1.0-hybrid, gene21532-v1.0-hybrid, gene31610-v1.0-hybrid, gene10117-v1.0-hybrid, gene05990-v1.0-hybrid, gene24054-v1.0-hybrid, gene23400-v1.0-hybrid, gene19750-v1.0-hybrid, gene02142-v1.0-hybrid, gene14537-v1.0-hybrid, gene30958-v1.0-hybrid, gene06418-v1.0-hybrid, gene32263-v1.0-hybrid, gene26633-v1.0-hybrid, gene31297-v1.0-hybrid, gene30459-v1.0-hybrid, gene14240-v1.0-hybrid,
gene19157-v1.0-hybrid, gene30866-v1.0-hybrid, gene13312-v1.0-hybrid, gene24632-v1.0-hybrid, gene25254-v1.0-hybrid, gene10269-v1.0-hybrid, gene11907-v1.0-hybrid, gene17178-v1.0-hybrid, gene03845-v1.0-hybrid, gene32318-v1.0-hybrid, gene18172-v1.0-hybrid, gene12864-v1.0-hybrid, gene21431-v1.0-hybrid, gene29438-v1.0-hybrid, gene02397-v1.0-hybrid, gene06822-v1.0-hybrid, gene02202-v1.0-hybrid, gene23175-v1.0-hybrid, gene00230-v1.0-hybrid, gene23498-v1.0-hybrid, gene01282-v1.0-hybrid, gene01203-v1.0-hybrid, gene03276-v1.0-hybrid, gene09525-v1.0-hybrid, gene03662-v1.0-hybrid,
gene28218-v1.0-hybrid, gene11777-v1.0-hybrid, gene08209-v1.0-hybrid, gene16059-v1.0-hybrid, gene03008-v1.0-hybrid, gene18778-v1.0-hybrid, gene12044-v1.0-hybrid, gene04895-v1.0-hybrid, gene26104-v1.0-hybrid, gene03863-v1.0-hybrid, gene20979-v1.0-hybrid, gene00785-v1.0-hybrid, gene00784-v1.0-hybrid, gene02550-v1.0-hybrid, gene03326-v1.0-hybrid, gene32294-v1.0-hybrid, gene01667-v1.0-hybrid, gene34377-v1.0-hybrid, gene06142-v1.0-hybrid, gene08652-v1.0-hybrid, gene18714-v1.0-hybrid, gene18027-v1.0-hybrid, gene05693-v1.0-hybrid, gene15799-v1.0-hybrid, gene03034-v1.0-hybrid,
gene15490-v1.0-hybrid, gene18413-v1.0-hybrid, gene11055-v1.0-hybrid, gene08987-v1.0-hybrid, gene22034-v1.0-hybrid, gene09983-v1.0-hybrid, gene01168-v1.0-hybrid, gene02662-v1.0-hybrid, gene32409-v1.0-hybrid, gene16260-v1.0-hybrid, gene10626-v1.0-hybrid, gene32386-v1.0-hybrid, gene29062-v1.0-hybrid, gene24433-v1.0-hybrid, gene12103-v1.0-hybrid, gene22202-v1.0-hybrid, gene10248-v1.0-hybrid, gene02355-v1.0-hybrid, gene30930-v1.0-hybrid, gene23909-v1.0-hybrid, gene09726-v1.0-hybrid, gene03519-v1.0-hybrid, gene19199-v1.0-hybrid, gene07930-v1.0-hybrid, gene20600-v1.0-hybrid,
gene32303-v1.0-hybrid, gene34912-v1.0-hybrid, gene05255-v1.0-hybrid, gene06032-v1.0-hybrid, gene18435-v1.0-hybrid, gene32677-v1.0-hybrid, gene23775-v1.0-hybrid, gene09297-v1.0-hybrid, gene07328-v1.0-hybrid, gene06731-v1.0-hybrid, gene27804-v1.0-hybrid, gene03647-v1.0-hybrid, gene25221-v1.0-hybrid, gene21403-v1.0-hybrid, gene29124-v1.0-hybrid, gene02485-v1.0-hybrid, gene15440-v1.0-hybrid, gene05837-v1.0-hybrid, gene23344-v1.0-hybrid, gene16984-v1.0-hybrid, gene24163-v1.0-hybrid, gene14964-v1.0-hybrid, gene32007-v1.0-hybrid, gene21916-v1.0-hybrid, gene05836-v1.0-hybrid,
gene24847-v1.0-hybrid, gene11631-v1.0-hybrid, gene00188-v1.0-hybrid, gene20901-v1.0-hybrid, gene08000-v1.0-hybrid, gene04481-v1.0-hybrid, gene26423-v1.0-hybrid, gene00817-v1.0-hybrid, gene17461-v1.0-hybrid, gene16168-v1.0-hybrid, gene17376-v1.0-hybrid, gene02700-v1.0-hybrid, gene04420-v1.0-hybrid, gene07799-v1.0-hybrid, gene19490-v1.0-hybrid, gene27000-v1.0-hybrid, gene24095-v1.0-hybrid, gene03279-v1.0-hybrid, gene20037-v1.0-hybrid, gene27060-v1.0-hybrid, gene06570-v1.0-hybrid, gene14244-v1.0-hybrid, gene13416-v1.0-hybrid, gene02672-v1.0-hybrid, gene19922-v1.0-hybrid,
gene20217-v1.0-hybrid, gene17000-v1.0-hybrid, gene29864-v1.0-hybrid, gene06384-v1.0-hybrid, gene02605-v1.0-hybrid, gene06374-v1.0-hybrid, gene01283-v1.0-hybrid, gene28104-v1.0-hybrid, gene13078-v1.0-hybrid, gene23680-v1.0-hybrid, gene04544-v1.0-hybrid, gene08037-v1.0-hybrid, gene20251-v1.0-hybrid, gene30502-v1.0-hybrid, gene11996-v1.0-hybrid, gene06364-v1.0-hybrid, gene30520-v1.0-hybrid, gene11298-v1.0-hybrid, gene07565-v1.0-hybrid, gene28415-v1.0-hybrid, gene10820-v1.0-hybrid, gene14989-v1.0-hybrid, gene16913-v1.0-hybrid, gene24032-v1.0-hybrid, gene20971-v1.0-hybrid,
gene19107-v1.0-hybrid, gene00628-v1.0-hybrid, gene11660-v1.0-hybrid, gene15755-v1.0-hybrid, gene13104-v1.0-hybrid, gene17506-v1.0-hybrid, gene09384-v1.0-hybrid, gene28703-v1.0-hybrid, gene22946-v1.0-hybrid, gene32635-v1.0-hybrid, gene26755-v1.0-hybrid, gene29752-v1.0-hybrid, gene31900-v1.0-hybrid, gene11375-v1.0-hybrid, gene03663-v1.0-hybrid, gene02728-v1.0-hybrid, gene29569-v1.0-hybrid, gene18188-v1.0-hybrid, gene04894-v1.0-hybrid, gene25152-v1.0-hybrid, gene26139-v1.0-hybrid, gene00535-v1.0-hybrid, gene05267-v1.0-hybrid, gene32302-v1.0-hybrid, gene14035-v1.0-hybrid,
gene08632-v1.0-hybrid, gene26360-v1.0-hybrid, gene19706-v1.0-hybrid, gene13195-v1.0-hybrid, gene25598-v1.0-hybrid, gene01186-v1.0-hybrid, gene13474-v1.0-hybrid, gene08430-v1.0-hybrid, gene04941-v1.0-hybrid, gene28620-v1.0-hybrid, gene27270-v1.0-hybrid, gene18999-v1.0-hybrid, gene24010-v1.0-hybrid, gene25969-v1.0-hybrid, gene11706-v1.0-hybrid, gene31556-v1.0-hybrid, gene23876-v1.0-hybrid, gene30834-v1.0-hybrid, gene15463-v1.0-hybrid, gene16157-v1.0-hybrid, gene03303-v1.0-hybrid, gene10365-v1.0-hybrid, gene08463-v1.0-hybrid, gene13166-v1.0-hybrid, gene12376-v1.0-hybrid,
gene11769-v1.0-hybrid, gene23623-v1.0-hybrid, gene09416-v1.0-hybrid, gene18837-v1.0-hybrid, gene14512-v1.0-hybrid, gene20926-v1.0-hybrid, gene24008-v1.0-hybrid, gene24732-v1.0-hybrid, gene05613-v1.0-hybrid, gene15222-v1.0-hybrid, gene03264-v1.0-hybrid, gene00883-v1.0-hybrid, gene05609-v1.0-hybrid, gene24620-v1.0-hybrid, gene16029-v1.0-hybrid, gene18567-v1.0-hybrid, gene15051-v1.0-hybrid, gene31351-v1.0-hybrid, gene11788-v1.0-hybrid, gene24679-v1.0-hybrid, gene27819-v1.0-hybrid, gene23323-v1.0-hybrid, gene25705-v1.0-hybrid, gene28393-v1.0-hybrid, gene24706-v1.0-hybrid,
gene23920-v1.0-hybrid, gene23430-v1.0-hybrid, gene34564-v1.0-hybrid, gene29176-v1.0-hybrid, gene20534-v1.0-hybrid, gene03165-v1.0-hybrid, gene11300-v1.0-hybrid, gene23975-v1.0-hybrid, gene02340-v1.0-hybrid, gene27599-v1.0-hybrid, gene29310-v1.0-hybrid, gene15221-v1.0-hybrid, gene33888-v1.0-hybrid, gene32599-v1.0-hybrid, gene16564-v1.0-hybrid, gene01920-v1.0-hybrid, gene14578-v1.0-hybrid, gene03763-v1.0-hybrid, gene30526-v1.0-hybrid, gene10440-v1.0-hybrid, gene11335-v1.0-hybrid, gene10726-v1.0-hybrid, gene24024-v1.0-hybrid, gene27510-v1.0-hybrid, gene21805-v1.0-hybrid,
gene28246-v1.0-hybrid, gene11286-v1.0-hybrid, gene24474-v1.0-hybrid, gene11742-v1.0-hybrid, gene14439-v1.0-hybrid, gene27832-v1.0-hybrid, gene17711-v1.0-hybrid, gene08515-v1.0-hybrid, gene11410-v1.0-hybrid, gene18180-v1.0-hybrid, gene29684-v1.0-hybrid, gene02059-v1.0-hybrid, gene16869-v1.0-hybrid, gene11095-v1.0-hybrid, gene11632-v1.0-hybrid, gene02575-v1.0-hybrid, gene21194-v1.0-hybrid, gene15908-v1.0-hybrid, gene09646-v1.0-hybrid, gene08022-v1.0-hybrid, gene26074-v1.0-hybrid, gene05400-v1.0-hybrid, gene25939-v1.0-hybrid, gene20972-v1.0-hybrid, gene00416-v1.0-hybrid,
gene03888-v1.0-hybrid, gene18387-v1.0-hybrid, gene29092-v1.0-hybrid, gene29493-v1.0-hybrid, gene03705-v1.0-hybrid, gene12638-v1.0-hybrid, gene13412-v1.0-hybrid, gene31205-v1.0-hybrid, gene31690-v1.0-hybrid, gene32266-v1.0-hybrid, gene28954-v1.0-hybrid, gene13077-v1.0-hybrid, gene21963-v1.0-hybrid, gene13743-v1.0-hybrid, gene11376-v1.0-hybrid, gene25579-v1.0-hybrid, gene28589-v1.0-hybrid, gene04197-v1.0-hybrid, gene08449-v1.0-hybrid, gene15581-v1.0-hybrid, gene00621-v1.0-hybrid, gene20976-v1.0-hybrid, gene12931-v1.0-hybrid, gene06588-v1.0-hybrid, gene11792-v1.0-hybrid,
gene04784-v1.0-hybrid, gene29405-v1.0-hybrid, gene20730-v1.0-hybrid, gene28880-v1.0-hybrid, gene22485-v1.0-hybrid, gene12731-v1.0-hybrid, gene30504-v1.0-hybrid, gene20918-v1.0-hybrid, gene06165-v1.0-hybrid, gene20742-v1.0-hybrid, gene03571-v1.0-hybrid, gene20300-v1.0-hybrid, gene27584-v1.0-hybrid, gene25009-v1.0-hybrid, gene27750-v1.0-hybrid, gene13925-v1.0-hybrid, gene17975-v1.0-hybrid, gene29702-v1.0-hybrid, gene28442-v1.0-hybrid, gene26787-v1.0-hybrid, gene25729-v1.0-hybrid, gene23030-v1.0-hybrid, gene18652-v1.0-hybrid, gene18065-v1.0-hybrid, gene27712-v1.0-hybrid,
gene08971-v1.0-hybrid, gene03680-v1.0-hybrid, gene11858-v1.0-hybrid, gene27473-v1.0-hybrid, gene12195-v1.0-hybrid, gene28038-v1.0-hybrid, gene14963-v1.0-hybrid, gene27462-v1.0-hybrid, gene11505-v1.0-hybrid, gene10870-v1.0-hybrid, gene12578-v1.0-hybrid, gene30875-v1.0-hybrid, gene08591-v1.0-hybrid, gene31192-v1.0-hybrid, gene13456-v1.0-hybrid, gene03621-v1.0-hybrid, gene19563-v1.0-hybrid, gene06557-v1.0-hybrid, gene04271-v1.0-hybrid, gene30882-v1.0-hybrid, gene14991-v1.0-hybrid, gene16058-v1.0-hybrid, gene03973-v1.0-hybrid, gene23204-v1.0-hybrid, gene08294-v1.0-hybrid,
gene08075-v1.0-hybrid, gene21686-v1.0-hybrid, gene10827-v1.0-hybrid, gene25531-v1.0-hybrid, gene25400-v1.0-hybrid, gene19580-v1.0-hybrid, gene06643-v1.0-hybrid, gene24219-v1.0-hybrid, gene13355-v1.0-hybrid, gene03427-v1.0-hybrid, gene26643-v1.0-hybrid, gene31188-v1.0-hybrid, gene14195-v1.0-hybrid, gene15994-v1.0-hybrid, gene00139-v1.0-hybrid, gene02487-v1.0-hybrid, gene19444-v1.0-hybrid, gene28268-v1.0-hybrid, gene29671-v1.0-hybrid, gene15497-v1.0-hybrid, gene27738-v1.0-hybrid, gene08371-v1.0-hybrid, gene23720-v1.0-hybrid, gene13275-v1.0-hybrid, gene32602-v1.0-hybrid,
gene11942-v1.0-hybrid, gene23657-v1.0-hybrid, gene03213-v1.0-hybrid, gene14709-v1.0-hybrid, gene14369-v1.0-hybrid, gene03761-v1.0-hybrid, gene04514-v1.0-hybrid, gene24654-v1.0-hybrid, gene06622-v1.0-hybrid, gene11626-v1.0-hybrid, gene19849-v1.0-hybrid, gene01281-v1.0-hybrid, gene23910-v1.0-hybrid, gene15049-v1.0-hybrid, gene08825-v1.0-hybrid, gene05304-v1.0-hybrid, gene27871-v1.0-hybrid, gene00895-v1.0-hybrid, gene14901-v1.0-hybrid, gene11138-v1.0-hybrid, gene09625-v1.0-hybrid, gene27466-v1.0-hybrid, gene23980-v1.0-hybrid, gene07453-v1.0-hybrid, gene25593-v1.0-hybrid,
gene09563-v1.0-hybrid, gene05358-v1.0-hybrid, gene15021-v1.0-hybrid, gene28321-v1.0-hybrid, gene18979-v1.0-hybrid, gene14891-v1.0-hybrid, gene04539-v1.0-hybrid, gene17283-v1.0-hybrid, gene14994-v1.0-hybrid, gene03703-v1.0-hybrid, gene13922-v1.0-hybrid, gene17298-v1.0-hybrid, gene06775-v1.0-hybrid, gene26285-v1.0-hybrid, gene32300-v1.0-hybrid, gene11116-v1.0-hybrid, gene11555-v1.0-hybrid, gene22917-v1.0-hybrid, gene19555-v1.0-hybrid, gene10164-v1.0-hybrid, gene19763-v1.0-hybrid, gene20012-v1.0-hybrid, gene24675-v1.0-hybrid, gene26051-v1.0-hybrid, gene02563-v1.0-hybrid,
gene03862-v1.0-hybrid, gene16695-v1.0-hybrid, gene09145-v1.0-hybrid, gene00641-v1.0-hybrid, gene29726-v1.0-hybrid, gene03179-v1.0-hybrid, gene07685-v1.0-hybrid, gene03876-v1.0-hybrid, gene04218-v1.0-hybrid, gene14684-v1.0-hybrid, gene20799-v1.0-hybrid, gene26451-v1.0-hybrid, gene15715-v1.0-hybrid, gene01166-v1.0-hybrid, gene09568-v1.0-hybrid, gene14157-v1.0-hybrid, gene15147-v1.0-hybrid, gene19877-v1.0-hybrid, gene05978-v1.0-hybrid, gene23859-v1.0-hybrid, gene04186-v1.0-hybrid, gene31704-v1.0-hybrid, gene29654-v1.0-hybrid, gene29811-v1.0-hybrid, gene12789-v1.0-hybrid,
gene25666-v1.0-hybrid, gene26214-v1.0-hybrid, gene11256-v1.0-hybrid, gene10639-v1.0-hybrid, gene17915-v1.0-hybrid, gene21430-v1.0-hybrid, gene26538-v1.0-hybrid, gene07965-v1.0-hybrid, gene27725-v1.0-hybrid, gene29773-v1.0-hybrid, gene31579-v1.0-hybrid, gene16251-v1.0-hybrid, gene16932-v1.0-hybrid, gene05608-v1.0-hybrid, gene02388-v1.0-hybrid, gene27194-v1.0-hybrid, gene19158-v1.0-hybrid, gene02258-v1.0-hybrid, gene24900-v1.0-hybrid, gene28581-v1.0-hybrid, gene25314-v1.0-hybrid, gene07978-v1.0-hybrid, gene06433-v1.0-hybrid, gene32190-v1.0-hybrid, gene02008-v1.0-hybrid,
gene20786-v1.0-hybrid, gene21893-v1.0-hybrid, gene30406-v1.0-hybrid, gene24626-v1.0-hybrid, gene13177-v1.0-hybrid, gene10358-v1.0-hybrid, gene24994-v1.0-hybrid, gene19254-v1.0-hybrid, gene24858-v1.0-hybrid, gene02387-v1.0-hybrid, gene11618-v1.0-hybrid, gene27630-v1.0-hybrid, gene23509-v1.0-hybrid, gene11007-v1.0-hybrid, gene19573-v1.0-hybrid, gene11158-v1.0-hybrid, gene30826-v1.0-hybrid, gene23000-v1.0-hybrid, gene13839-v1.0-hybrid, gene09799-v1.0-hybrid, gene13937-v1.0-hybrid, gene16057-v1.0-hybrid, gene08195-v1.0-hybrid, gene02524-v1.0-hybrid, gene32264-v1.0-hybrid,
gene15727-v1.0-hybrid, gene13884-v1.0-hybrid, gene19589-v1.0-hybrid, gene21247-v1.0-hybrid, gene00769-v1.0-hybrid, gene16092-v1.0-hybrid, gene04480-v1.0-hybrid, gene16968-v1.0-hybrid, gene03548-v1.0-hybrid, gene07687-v1.0-hybrid, gene02673-v1.0-hybrid, gene17979-v1.0-hybrid, gene14651-v1.0-hybrid, gene09112-v1.0-hybrid, gene14680-v1.0-hybrid, gene20807-v1.0-hybrid, gene26913-v1.0-hybrid, gene01037-v1.0-hybrid, gene16091-v1.0-hybrid, gene04992-v1.0-hybrid, gene21040-v1.0-hybrid, gene25817-v1.0-hybrid, gene22569-v1.0-hybrid, gene15764-v1.0-hybrid, gene08123-v1.0-hybrid,
gene26980-v1.0-hybrid, gene16160-v1.0-hybrid, gene29525-v1.0-hybrid, gene18510-v1.0-hybrid, gene14710-v1.0-hybrid, gene32457-v1.0-hybrid, gene04459-v1.0-hybrid, gene34745-v1.0-hybrid, gene01204-v1.0-hybrid, gene11157-v1.0-hybrid, gene26176-v1.0-hybrid, gene27168-v1.0-hybrid, gene12922-v1.0-hybrid, gene24081-v1.0-hybrid, gene11649-v1.0-hybrid, gene28093-v1.0-hybrid, gene26714-v1.0-hybrid, gene07415-v1.0-hybrid, gene16517-v1.0-hybrid, gene13516-v1.0-hybrid, gene10081-v1.0-hybrid, gene02520-v1.0-hybrid
